# Base excision repair - Herbinix luporum
KEGG pathway hsd03410
Organism: Herbinix luporum (Prokaryotes > Bacteria > Clostridia > Herbinix)
Genes are placed on KEGG's reference pathway by orthology. The organism may not use every step.
Class: Genetic Information Processing > Replication and repair

Genes
* SD1D_0423: hypothetical protein [K03660; EC 3.2.2.-, 4.2.99.18]
* nth (SD1D_0197): Endonuclease III [K10773; EC 3.2.2.-, 4.2.99.18]
* ung (SD1D_1678): Uracil-DNA glycosylase [K03648; EC 3.2.2.27]
* SD1D_1249: putative 3-methyladenine DNA glycosylase [K03652; EC 3.2.2.21]
* exoA (SD1D_1306): Exodeoxyribonuclease [K01142; EC 3.1.11.2]
* polA (SD1D_1632): DNA polymerase I [K02335; EC 2.7.7.7]
* SD1D_0493: hypothetical protein [K07462; EC 3.1.-.-]
* ligA (SD1D_1789): DNA ligase [K01972; EC 6.5.1.2]
